Protein biosynthesis > ribosome biogenesis > rRNA biosynthesis
Petunia axillaris, MapMan bin assignment (PLAZA 5.0)

Identifier: 17.1.1
Parent bin: Protein biosynthesis > ribosome biogenesis
Child terms with annotated genes: Protein biosynthesis > ribosome biogenesis > rRNA biosynthesis > rRNA transcription (4); Protein biosynthesis > ribosome biogenesis > rRNA biosynthesis > post-transcriptional rRNA modification (20); Protein biosynthesis > ribosome biogenesis > rRNA biosynthesis > rRNA processing factor (APUM23) (1); Protein biosynthesis > ribosome biogenesis > rRNA biosynthesis > rRNA processing factor (IRP1) (3); Protein biosynthesis > ribosome biogenesis > rRNA biosynthesis > rRNA processing factor (RRP1) (1); Protein biosynthesis > ribosome biogenesis > rRNA biosynthesis > RNA helicase (ROK1) (1); Protein biosynthesis > ribosome biogenesis > rRNA biosynthesis > RNA endonuclease (FCF1) (1); Protein biosynthesis > ribosome biogenesis > rRNA biosynthesis > ITS1 rRNA removal (4); Protein biosynthesis > ribosome biogenesis > rRNA biosynthesis > ITS2 rRNA removal (3)

Protein biosynthesis > ribosome biogenesis > rRNA biosynthesis > rRNA transcription (4):
Peaxi162Scf00217g00025, Peaxi162Scf00324g00731, Peaxi162Scf00363g00520, Peaxi162Scf01412g00004

Protein biosynthesis > ribosome biogenesis > rRNA biosynthesis > post-transcriptional rRNA modification (20):
Peaxi162Scf00145g01311, Peaxi162Scf00007g02845, Peaxi162Scf00014g01621, Peaxi162Scf00916g00217, Peaxi162Scf03693g00003, Peaxi162Scf00084g01115, Peaxi162Scf00558g00016, Peaxi162Scf00038g00822, Peaxi162Scf00071g02312, Peaxi162Scf00975g00130, Peaxi162Scf00021g00524, Peaxi162Scf00485g00032, Peaxi162Scf00624g00036, Peaxi162Scf00171g00233, Peaxi162Scf00003g04832, Peaxi162Scf00647g00315, Peaxi162Scf00038g00823, Peaxi162Scf00036g00225, Peaxi162Scf00673g00440, Peaxi162Scf00076g01048

Protein biosynthesis > ribosome biogenesis > rRNA biosynthesis > rRNA processing factor (APUM23) (1):
Peaxi162Scf00038g02336

Protein biosynthesis > ribosome biogenesis > rRNA biosynthesis > rRNA processing factor (IRP1) (3):
Peaxi162Scf00129g00822 Peaxi162Scf00238g00213 Peaxi162Scf01141g00123

Protein biosynthesis > ribosome biogenesis > rRNA biosynthesis > rRNA processing factor (RRP1) (1):
Peaxi162Scf00231g10125

Protein biosynthesis > ribosome biogenesis > rRNA biosynthesis > RNA helicase (ROK1) (1):
Peaxi162Scf00005g04211

Protein biosynthesis > ribosome biogenesis > rRNA biosynthesis > RNA endonuclease (FCF1) (1):
Peaxi162Scf01254g00021

Protein biosynthesis > ribosome biogenesis > rRNA biosynthesis > ITS1 rRNA removal (4):
Peaxi162Scf00102g01512, Peaxi162Scf00130g00826, Peaxi162Scf00069g00118, Peaxi162Scf00880g00322

Protein biosynthesis > ribosome biogenesis > rRNA biosynthesis > ITS2 rRNA removal (3):
Peaxi162Scf00014g00212, Peaxi162Scf00017g02118, Peaxi162Scf00065g01018
